# Pirellulaceae bacterium SH551

Carbohydrate-active enzymes of this genome, by CAZy family (locus or protein name [GenBank protein]).
Taxonomy ID: 3454460
Lineage: cellular organisms; Bacteria; Pseudomonadati; PVC group; Planctomycetota; Planctomycetia; Pirellulales; Pirellulaceae; Brakhagea
Glycoside Hydrolases (GH) in 31 proteins; GlycosylTransferases (GT) in 63 proteins; Polysaccharide Lyases (PL) in 1 proteins; Carbohydrate Esterases (CE) in 12 proteins; Carbohydrate-Binding Modules (CBM) in 24 proteins

GH2
  SH551x_004753 [XZE39245.1]
  SH551x_002468 [XZE42322.1]
GH10
  SH551x_003724 [XZE38263.1]
  SH551x_003546 [XZE38086.1]
  SH551x_000135 [XZE40061.1]
GH13
  SH551x_002539 [XZE42389.1]
GH16
  SH551x_005343 [XZE39818.1]
GH30
  SH551x_001902 [XZE41782.1]
  SH551x_002793 [XZE37346.1]
GH33
  SH551x_000656 [XZE40568.1]
  SH551x_000729 [XZE40641.1]
  SH551x_000793 [XZE40701.1]
  SH551x_000348 [XZE40271.1]
GH36
  SH551x_004325 [XZE38826.1]
GH43+CBM32
  SH551x_001859 [XZE41740.1]
GH57
  SH551x_002235 [XZE42102.1]
GH77
  SH551x_004472 (MalQ) [XZE38968.1]
GH142
  SH551x_000362 [XZE40284.1]
GH144
  SH551x_003542 [XZE38082.1]
GH177
  SH551x_000738 [XZE40649.1]
  SH551x_005349 [XZE39824.1]
  SH551x_001606 [XZE41491.1]
GHnc
  SH551x_002139 [XZE42009.1]
  SH551x_001967 [XZE41844.1]
  SH551x_001522 [XZE41409.1]
  SH551x_003703 [XZE38242.1]
GT2
  SH551x_000246 [XZE40170.1]
  SH551x_004671 [XZE39164.1]
  SH551x_000174 [XZE40100.1]
  SH551x_005123 [XZE39608.1]
  SH551x_002228 [XZE42095.1]
  SH551x_005089 [XZE39574.1]
  SH551x_000745 [XZE40656.1]
  SH551x_004654 [XZE39147.1]
  SH551x_001351 [XZE41244.1]
  SH551x_003091 [XZE37638.1]
  SH551x_000545 [XZE40462.1]
  SH551x_004443 (fragment) [XZE38940.1]
  SH551x_003843 [XZE38381.1]
  SH551x_004912 [XZE39398.1]
  SH551x_000954 [XZE40860.1]
  SH551x_004454 [XZE38950.1]
  SH551x_000249 [XZE40173.1]
  SH551x_004905 [XZE39391.1]
GT4
  SH551x_003288 [XZE37833.1]
  SH551x_001434 [XZE41324.1]
  SH551x_004668 [XZE39161.1]
  SH551x_004641 [XZE39134.1]
  SH551x_004646 [XZE39139.1]
  SH551x_001996 [XZE41873.1]
  SH551x_000536 [XZE40453.1]
  SH551x_004663 [XZE39156.1]
  SH551x_004664 [XZE39157.1]
  SH551x_004662 [XZE39155.1]
  SH551x_004653 [XZE39146.1]
  SH551x_001995 [XZE41872.1]
  SH551x_001994 [XZE41871.1]
  SH551x_003568 [XZE38107.1]
  SH551x_004674 [XZE39167.1]
  SH551x_004642 [XZE39135.1]
  SH551x_000132 [XZE40058.1]
  SH551x_000744 [XZE40655.1]
  SH551x_000747 [XZE40658.1]
  SH551x_005045 (fragment) [XZE39531.1]
  SH551x_001099 [XZE41000.1]
  SH551x_000010 [XZE39942.1]
  SH551x_004423 [XZE38920.1]
GT5
  SH551x_003257 (GlgA) [XZE37802.1]
GT9
  SH551x_000690 [XZE40602.1]
  SH551x_000190 (WaaF) [XZE40115.1]
GT11
  SH551x_002325 [XZE42187.1]
GT12
  SH551x_001290 [XZE41186.1]
  SH551x_004055 [XZE38590.1]
  SH551x_004054 [XZE38589.1]
  SH551x_001291 [XZE41187.1]
  SH551x_003957 [XZE38493.1]
  SH551x_003958 [XZE38494.1]
GT19
  SH551x_002179 (LpxB) [XZE42048.1]
GT25
  SH551x_004053 [XZE38588.1]
  SH551x_003955 [XZE38491.1]
  SH551x_002324 [XZE42186.1]
  SH551x_001288 [XZE41184.1]
GT26
  SH551x_000569 [XZE40484.1]
  SH551x_001019 [XZE40921.1]
GT30
  SH551x_004684 [XZE39177.1]
GT35
  SH551x_000123 (GlgP) [XZE40049.1]
GT41
  SH551x_001155 [XZE41056.1]
GTnc
  SH551x_004904 [XZE39390.1]
  SH551x_005398 [XZE39871.1]
PL14
  SH551x_004161 [XZE38669.1]
CE9
  SH551x_002201 (fragment) [XZE42068.1]
  SH551x_004401 (NagA) [XZE38898.1]
CE11
  SH551x_001093 (LpxC) [XZE40994.1]
CE14
  SH551x_004972 (Bshb1) [XZE39458.1]
CE15
  SH551x_000453 [XZE40374.1]
  SH551x_004277 [XZE38779.1]
CE19
  SH551x_000682 [XZE40594.1]
CE20
  SH551x_001384 [XZE41276.1]
  SH551x_000322 [XZE40245.1]
CBM6
  SH551x_004986 [XZE39472.1]
CBM9
  SH551x_001618 [XZE41502.1]
CBM9+CEnc
  SH551x_001882 [XZE41762.1]
CBM20+CEnc
  SH551x_001801 [XZE41683.1]
CBM32
  SH551x_004337 [XZE38837.1]
  SH551x_005405 [XZE39878.1]
CBM38
  SH551x_002425 [XZE42282.1]
CBM38+GH32
  SH551x_003300 [XZE37845.1]
  SH551x_000637 [XZE40551.1]
CBM47
  SH551x_002223 [XZE42090.1]
CBM48+CE6
  SH551x_000242 [XZE40166.1]
CBM48+GH13
  SH551x_000402 [XZE40323.1]
  SH551x_002244 (GlgX) [XZE42109.1]
CBM51
  SH551x_000655 [XZE40567.1]
  SH551x_005136 [XZE39620.1]
CBM51+CBM9
  SH551x_004921 [XZE39407.1]
CBM57+CBM57
  SH551x_000844 [XZE40751.1]
CBM67
  SH551x_005284 [XZE39764.1]
  SH551x_004754 [XZE39246.1]
  SH551x_001614 [XZE41498.1]
CBM91
  SH551x_005021 [XZE39507.1]
CBMnc+GH13
  SH551x_000568 (GlgB) [XZE40483.1]